Acylcarnitine 7-Hydroxytrideca-9,11-dienoylcarnitine (SMP0124127, PW125583)

Organism: Homo sapiens
Category: Metabolic

Description:
7-Hydroxytrideca-9,11-dienoylcarnitine is an acylcarnitine. The general role of acylcarnitines is to transport acyl-groups, organic acids and fatty acids, from the cytoplasm into the mitochondria so that they can be broken down to produce energy. As part of this process, 7-hydroxytrideca-9,11-dienoic acid is first transported into the cell via the long-chain fatty acid transport protein 1 (FATP1). Once inside the cell it undergoes a reaction to form an acyl-CoA derivative called 7-hydroxytrideca-9,11-dienoyl-CoA. This reaction is facilitated by the long-chain fatty-acid CoA ligase 1 protein, which adds a CoA moiety to appropriate acyl groups. Many acyl-CoA groups will then further react with other zwitterionic compounds such as carnitine (to form acylcarnitines) and amino acids (to form acyl amides). The carnitine needed to form acylcarnitines inside the cell is transported into the cell by the organic cation/carnitine transporter 2. In forming an acylcarnitine derivative, 7-hydroxytrideca-9,11-dienoyl-CoA reacts with L-carnitine to form 7-hydroxytrideca-9,11-dienoylcarnitine. This reaction is catalyzed by carnitine O-palmitoyltransferase. This enzyme resides in the mitochondrial outer membrane. While this reaction takes place, the 7-hydroxytrideca-9,11-dienoylcarnitine is moved into the mitochondrial intermembrane space. Following the reaction, the newly synthesized acylcarnitine is transported into the mitochondrial matrix by a mitochondrial carnitine/acylcarnitine carrier protein found in the mitochondrial inner membrane. Once in the matrix, 7-hydroxytrideca-9,11-dienoylcarnitine can react with the carnitine O-palmitoyltransferase 2 enzyme found in the mitochondrial inner membrane to once again form 7-hydroxytrideca-9,11-dienoyl-CoA and L-carnitine. 7-Hydroxytrideca-9,11-dienoyl-CoA then enters into the mitochondrial beta-oxidation pathway to form aceytl-CoA. Acetyl-CoA can go on to enter the TCA cycle, or it can react with L-carnitine to form L-acetylcarnitine in a reaction catalyzed by Carnitine O-acetyltransferase. This reaction can occur in both directions, and L-acetylcarnitine and CoA can react to form acetyl-CoA and L-carnitine in certain circumstances. Finally, acetyl-CoA in the cytosol can be catalyzed by acetyl-CoA carboxylase 1 to form malonyl-CoA, which inhibits the action of carnitine O-palmitoyltransferase 1, thereby preventing 7-hydroxytrideca-9,11-dienoylcarnitine from forming and thereby preventing it from being transported into the mitochondria.

Proteins:
Carnitine O-palmitoyltransferase 1, liver isoform (CPT1A, P50416); Long-chain fatty acid transport protein 1 (SLC27A1, Q6PCB7); Mitochondrial carnitine/acylcarnitine carrier protein (SLC25A20, O43772); Long-chain-fatty-acid--CoA ligase 1 (ACSL1, P33121); Acetyl-CoA carboxylase 1 (ACACA, Q13085); Malonyl-CoA decarboxylase, mitochondrial (MLYCD, O95822); Carnitine O-palmitoyltransferase 2, mitochondrial (CPT2, P23786); Carnitine O-acetyltransferase (CRAT, P43155); Transporter

Genes in the diagram:
SLC22A5

Compounds and other labels in the diagram:
Acetyl-CoA; Adenosine monophosphate; Adenosine triphosphate; Biotin; Carbon dioxide; Coenzyme A; Fatty Acids; L-Acetylcarnitine; L-Carnitine; Magnesium; Malonyl-CoA; Manganese; Pyrophosphate

Reactions among these elements:
1. Malonyl-CoA => Acetyl-CoA + Carbon dioxide; enzyme: Malonyl-CoA decarboxylase, mitochondrial (MLYCD)
2. Acetyl-CoA + L-Carnitine <=> L-Acetylcarnitine + Coenzyme A; enzyme: Carnitine O-acetyltransferase (CRAT)
3. L-Acetylcarnitine + L-Carnitine => Acetyl-CoA + Coenzyme A; enzyme: Carnitine O-acetyltransferase (CRAT)
4. Acetyl-CoA => Malonyl-CoA; enzyme: Acetyl-CoA carboxylase 1 (ACACA)

References:
PMID 1607358, PMID 8584017, PMID 14702039, PMID 12189492, PMID 7892212